# Propanoate metabolism - Arcanobacterium pinnipediorum
KEGG pathway apii00640
Organism: Arcanobacterium pinnipediorum (Prokaryotes > Bacteria > Actinomycetota > Arcanobacterium)
The steps and any description are KEGG's general ones. This genome's genes are matched to them by orthology.
Class: Metabolism > Carbohydrate metabolism

Reactions:
* (Z)-But-2-ene-1,2,3-tricarboxylate <=> (2S,3R)-3-Hydroxybutane-1,2,3-tricarboxylate. (2S,3R)-3-Hydroxybutane-1,2,3-tricarboxylate <=> (Z)-But-2-ene-1,2,3-tricarboxylate + H2O (R04425, EC 4.2.1.99). Catalysed by aconitate hydratase A / 2-methylisocitrate dehydratase: acnA (NG665_03990).
* Propanoyl phosphate <=> Propanoyl-CoA. Propanoyl-CoA + Orthophosphate <=> Propanoyl phosphate + CoA (R00921, EC 2.3.1.8). Catalysed by phosphate acetyltransferase: pta (NG665_06515).
* 2-Oxobutanoate <=> Propanoyl-CoA. 2-Oxobutanoate + CoA <=> Propanoyl-CoA + Formate (R06987, EC 2.3.1.54). Catalysed by formate C-acetyltransferase: pflB (NG665_02045).
* Enzyme N6-(dihydrolipoyl)lysine => Enzyme N6-(lipoyl)lysine. Enzyme N6-(dihydrolipoyl)lysine + NAD+ <=> Enzyme N6-(lipoyl)lysine + NADH + H+ (R07618, EC 1.8.1.4). Catalysed by dihydrolipoyl dehydrogenase: lpdA (NG665_03740).
* Propanoate <=> Propanoyl phosphate. ATP + Propanoate <=> ADP + Propanoyl phosphate (R01353, EC 2.7.2.1). Catalysed by acetate kinase: NG665_06520.
* Succinate <=> Succinyl-CoA. ATP + Succinate + CoA <=> ADP + Orthophosphate + Succinyl-CoA (R00405, EC 6.2.1.5). Catalysed by succinyl-CoA synthetase alpha subunit: sucD (NG665_06295); succinyl-CoA synthetase beta subunit: sucC (NG665_06300).
* 2-Hydroxybutanoic acid <=> 2-Oxobutanoate. 2-Hydroxybutanoic acid + NAD+ <=> 2-Oxobutanoate + NADH + H+ (R01000, EC 1.1.1.27). Catalysed by L-lactate dehydrogenase: NG665_07145.
